1433516.3 (emmamglass/ProbioticsAndWomensHealth): Amino sugar and nucleotide sugar metabolism
Organism: Streptococcus chosunensis
18 reactions and 20 genes.
The model file names no subsystems; reactions are grouped by the subsystem or pathway that their identifiers have in BiGG, VMH, KEGG or MetaCyc, so a group may be only a fragment of its pathway.
Gene identifiers with a prefix, such as lfe:LAF_1034, appear to be sequence matches in KEGG and can belong to other species.

- CDP-4-dehydro-3,6-dideoxy-D-glucose + H2O + NAD <=> CDP-4-dehydro-6-deoxy-D-glucose + NADH + H+ in the cytosol. CDP-4-dehydro-3,6-dideoxy-D-glucose:NAD+ 3-oxydoreductase (EC 1.17.1.1), encoded by lfe:LAF_1034.
- H2O + NADP + CDP-4-dehydro-3,6-dideoxy-D-glucose <=> NADPH + H+ + CDP-4-dehydro-6-deoxy-D-glucose in the cytosol. CDP-4-dehydro-3,6-dideoxy-D-glucose:NADP+ 3-oxydoreductase (EC 1.17.1.1), encoded by lfe:LAF_1034.
- Chitobiose + H2O <=> 2 N-Acetyl-beta-D-glucosamine in the cytosol. chitobiose N-acetylglucosaminohydrolase (EC 3.2.1.52), encoded by rbar:AWN76_000305 or sgw:D7D53_08765 or fbe:FF125_09250 or sgw:D7D53_00670 or sgw:D7D53_09465.
- N-Acetyl-D-glucosamine 6-phosphate <=> N-Acetylmannosamine 6-phosphate in the cytosol. N-Acetyl-D-glucosamine 6-phosphate 2-epimerase (EC 5.1.3.9), encoded by sgw:D7D53_06215 or len:LEP3755_23670.
- 5-acetamido-3,5-dideoxy-D-glycero-beta-D-galacto-non-2-ulopyranosonate + CTP => CMP-N-acetylneuraminate + PPi + H+ in the cytosol. CTP:N-acetylneuraminate cytidylyltransferase (EC 2.7.7.43), encoded by sgw:D7D53_08705.
- NeuNGc + CTP => CMP-NeuNGc + PPi + H+ in the cytosol. Ctp:N-Glycoloylneuraminate Cytidylyltransferase (EC 2.7.7.43), encoded by sgw:D7D53_08705.
- UDP-L-Ara4O + L-Glutamate <=> UDP-L-Ara4N + 2-Oxoglutarate in the cytosol. rxn07474 (EC 2.6.1.87, 2.6.1.92), encoded by ded:DHBDCA_p2675.
- H2O + N-Acetyl-D-glucosamine 6-phosphate <=> Acetate + D-Glucosamine phosphate in the cytosol. N-Acetyl-D-glucosamine-6-phosphate amidohydrolase (EC 3.5.1.25), encoded by strn:SNAG_0235.
- D-Glucosamine phosphate + H2O <=> NH3 + 6-O-phosphonato-beta-D-fructofuranose in the cytosol. D-Glucosamine-6-Phosphate Aminohydrolase (Ketol Isomerizing) (EC 3.5.99.6), encoded by strn:SNAG_0674.
- D-Glucosamine phosphate <=> D-Glucosamine1-phosphate in the cytosol. Phosphoglucosamine Mutase (EC 5.4.2.10), encoded by sgw:D7D53_05920.
- D-Glucosamine1-phosphate + Acetyl-CoA => CoA + H+ + N-Acetyl-D-glucosamine1-phosphate in the cytosol. Glucosamine-1-Phosphate N-Acetyltransferase (EC 2.3.1.157), encoded by sgw:D7D53_03005.
- N-Acetyl-D-glucosamine1-phosphate + UTP <=> PPi + UDP-N-acetylglucosamine in the cytosol. Udp-N-Acetylglucosamine Diphosphorylase (EC 2.7.7.23), encoded by sgw:D7D53_03005.
- UDP-N-acetylglucosamine + Phosphoenolpyruvate => UDP-N-acetylglucosamine enolpyruvate + Phosphate in the cytosol. Phosphoenolpyruvate:Udp-N-Acetyl-D-Glucosamine 1-Carboxyvinyl-Transferase (EC 2.5.1.7), encoded by sgw:D7D53_07560 or smb:smi_1157.
- NADP + UDP-MurNAc <=> NADPH + H+ + UDP-N-acetylglucosamine enolpyruvate in the cytosol. UDP-N-acetylmuramate:NADP+ oxidoreductase (EC 1.1.1.158, 1.3.1.98), encoded by smb:smi_0742.
- UDP-MurNAc + NAD <=> NADH + H+ + UDP-N-acetylglucosamine enolpyruvate in the cytosol. UDP-N-acetylmuramate:NADP+ oxidoreductase (EC 1.1.1.158, 1.3.1.98), encoded by smb:smi_0742.
- UDP-N-acetylglucosamine => UDP-2-acetamido-2,6-dideoxy-beta-L-arabino-4-hexulose + H2O in the cytosol. Udp-N-Acetylglucosamine Hydro-Lyase (Inverting; Udp-2-Acetamido-2,6-Dideoxy-Beta-L-Arabino-Hexos-4-Ulose-Forming) (EC 4.2.1.115), encoded by gah:GAH_01467.
- UDP-N-acetylglucosamine <=> UDP-N-acetyl-D-mannosamine in the cytosol. UDP-N-acetyl-D-glucosamine 2-epimerase (EC 5.1.3.14), encoded by scp:HMPREF0833_11377.
- 5-acetamido-3,5-dideoxy-D-glycero-beta-D-galacto-non-2-ulopyranosonate <=> N-Acetyl-D-mannosamine + Pyruvate in the cytosol. N-Acetylneuraminate pyruvate-lyase (N-acetyl-D-mannosamine-forming) (EC 4.1.3.3), encoded by std:SPPN_08165.